L-histidine biosynthesis in Kangiella geojedonensis

Class: Amino-acid biosynthesis. Proteins placed by automatic annotation (unreviewed entries).

Sub-pathway: L-histidine from 5-phospho-alpha-D-ribose 1-diphosphate
Step 1 of 9: ATP phosphoribosyltransferase (EC 2.4.2.17). Genes: TQ33_1468 (A0A0F6RCX7)
  1-(5-phospho-beta-D-ribosyl)-ATP + diphosphate = 5-phospho-alpha-D-ribose 1-diphosphate + ATP [RHEA:18473]
Step 3 of 9: phosphoribosyl-AMP cyclohydrolase (EC 3.5.4.19); phosphoribosyl-ATP diphosphatase (EC 3.6.1.31). Genes: TQ33_1463 (A0A0F6RCX6)
  1-(5-phospho-beta-D-ribosyl)-5'-AMP + H2O = 1-(5-phospho-beta-D-ribosyl)-5-[(5-phospho-beta-D-ribosylamino)methylideneamino]imidazole-4-carboxamide [RHEA:20049]
  1-(5-phospho-beta-D-ribosyl)-ATP + H2O = 1-(5-phospho-beta-D-ribosyl)-5'-AMP + diphosphate + H(+) [RHEA:22828]
Step 5 of 9: imidazole glycerol-phosphate synthase (EC 4.3.2.10). Genes: hisF (TQ33_1464, A0A0F6TQW0)
  5-[(5-phospho-1-deoxy-D-ribulos-1-ylimino)methylamino]-1-(5-phospho-beta-D-ribosyl)imidazole-4-carboxamide + L-glutamine = D-erythro-1-(imidazol-4-yl)glycerol 3-phosphate + 5-amino-1-(5-phospho-beta-D-ribosyl)imidazole-4-carboxamide + L-glutamate + H(+) [RHEA:24793]
Step 5 of 9: imidazole glycerol-phosphate synthase (EC 4.3.2.10); glutaminase (EC 3.5.1.2). Genes: TQ33_1465 (A0A0F6RCH6)
  5-[(5-phospho-1-deoxy-D-ribulos-1-ylimino)methylamino]-1-(5-phospho-beta-D-ribosyl)imidazole-4-carboxamide + L-glutamine = D-erythro-1-(imidazol-4-yl)glycerol 3-phosphate + 5-amino-1-(5-phospho-beta-D-ribosyl)imidazole-4-carboxamide + L-glutamate + H(+) [RHEA:24793]
  L-glutamine + H2O = L-glutamate + NH4(+) [RHEA:15889]
Step 6 of 9: imidazoleglycerol-phosphate dehydratase (EC 4.2.1.19). Genes: hisB (TQ33_1466, A0A0F6TQZ3)
  D-erythro-1-(imidazol-4-yl)glycerol 3-phosphate = 3-(imidazol-4-yl)-2-oxopropyl phosphate + H2O [RHEA:11040]
Step 7 of 9: histidinol-phosphate transaminase (EC 2.6.1.9). Genes: hisC (TQ33_1429, A0A0F6RCG2)
  L-histidinol phosphate + 2-oxoglutarate = 3-(imidazol-4-yl)-2-oxopropyl phosphate + L-glutamate [RHEA:23744]
